L-leucine degradation in Morus notabilis

Class: Amino-acid degradation. Proteins placed by automatic annotation (unreviewed entries).

Sub-pathway: (S)-3-hydroxy-3-methylglutaryl-CoA from 3-isovaleryl-CoA
Step 2 of 3: methylcrotonoyl-CoA carboxylase (EC 6.4.1.4). Genes: L484_027519 (W9S685)
  3-methylbut-2-enoyl-CoA + hydrogencarbonate + ATP = 3-methyl-(2E)-glutaconyl-CoA + ADP + phosphate + H(+) [RHEA:13589]
